Organism: Zoogloea dura. Proteins placed by automatic annotation (unreviewed entries).

Sub-pathway: L-tryptophan from chorismate
Step 1 of 5: anthranilate synthase (EC 4.1.3.27). Genes: trpE (HHL15_14600, A0A848GBU9)
  chorismate + L-glutamine = anthranilate + pyruvate + L-glutamate + H(+) [RHEA:21732]
Step 2 of 5: anthranilate phosphoribosyltransferase (EC 2.4.2.18). Genes: trpD (HHL15_14610, A0A848G9B3)
  N-(5-phospho-beta-D-ribosyl)anthranilate + diphosphate = 5-phospho-alpha-D-ribose 1-diphosphate + anthranilate [RHEA:11768]
Step 3 of 5: phosphoribosylanthranilate isomerase (EC 5.3.1.24). Genes: trpF (HHL15_07120, A0A848G000)
  N-(5-phospho-beta-D-ribosyl)anthranilate = 1-(2-carboxyphenylamino)-1-deoxy-D-ribulose 5-phosphate [RHEA:21540]
Step 4 of 5: indole-3-glycerol-phosphate synthase (EC 4.1.1.48). Genes: trpC (HHL15_14615, A0A848G6X8)
  1-(2-carboxyphenylamino)-1-deoxy-D-ribulose 5-phosphate + H(+) = (1S,2R)-1-C-(indol-3-yl)glycerol 3-phosphate + CO2 + H2O [RHEA:23476]
Step 5 of 5: tryptophan synthase (EC 4.2.1.20). Genes: trpB (HHL15_04085, A0A848G1I9), trpB (HHL15_07115, A0A848G384), trpA (HHL15_07110, A0A848G3D7)
  (1S,2R)-1-C-(indol-3-yl)glycerol 3-phosphate + L-serine = D-glyceraldehyde 3-phosphate + L-tryptophan + H2O [RHEA:10532]

Pathway: L-tryptophan biosynthesis (amino-acid biosynthesis) in Zoogloea dura.
